Lipoprotein biosynthesis (signal peptide cleavage) in Lentilactobacillus kefiri

Class: Protein modification. Proteins placed by automatic annotation (unreviewed entries).

Other members. Genes: lspA (LKE01_01620, A0A511DR70)
